A KEGG organism pathway
Organism: Scandinavium goeteborgense (Prokaryotes > Bacteria > Enterobacteria > Scandinavium)
Projected from a reference pathway through KEGG orthologs, so not all of it need apply to this organism.

[Reaction sequence 1 (genes listed for only part of it)]
1. Tetrahydrofolate <=> 5,10-Methylenetetrahydrofolate. 5,10-Methylenetetrahydrofolate + Glycine + H2O <=> Tetrahydrofolate + L-Serine (R00945, EC 2.1.2.1). Catalysed by glycine hydroxymethyltransferase: A8O29_006085.
2. 5,10-Methylenetetrahydrofolate <=> 5,10-Methenyltetrahydrofolate. 5,10-Methylenetetrahydrofolate + NADP+ <=> 5,10-Methenyltetrahydrofolate + NADPH (R01220, EC 1.5.1.5). Catalysed by methylenetetrahydrofolate dehydrogenase (NADP+) / methenyltetrahydrofolate cyclohydrolase: folD (A8O29_017200).
3. 5,10-Methenyltetrahydrofolate <=> 10-Formyltetrahydrofolate. 5,10-Methenyltetrahydrofolate + H2O <=> 10-Formyltetrahydrofolate + H+ (R01655, EC 3.5.4.9). Catalysed by methylenetetrahydrofolate dehydrogenase (NADP+) / methenyltetrahydrofolate cyclohydrolase: folD.
4. 10-Formyltetrahydrofolate <=> Tetrahydrofolate. Reaction R00943. No gene is listed for this step.

[Further reactions]
* 5-Methyltetrahydrofolate <=> Tetrahydrofolate. 5-Methyltetrahydrofolate + L-Homocysteine <=> Tetrahydrofolate + L-Methionine (R00946, EC 2.1.1.13). Catalysed by 5-methyltetrahydrofolate--homocysteine methyltransferase: metH (A8O29_021225).
* Tetrahydrofolate <=> 5,10-Methylenetetrahydrofolate. [Protein]-S8-aminomethyldihydrolipoyllysine + Tetrahydrofolate <=> Dihydrolipoylprotein + 5,10-Methylenetetrahydrofolate + Ammonia (R04125, EC 2.1.2.10). Catalysed by glycine cleavage system T protein (aminomethyltransferase): gcvT (A8O29_004450).
* 5,10-Methylenetetrahydrofolate <=> Dihydrofolate. dUMP + 5,10-Methylenetetrahydrofolate <=> Dihydrofolate + dTMP (R02101, EC 2.1.1.45). Catalysed by thymidylate synthase: thyA (A8O29_004795).
* Dihydrofolate <=> Tetrahydrofolate. Tetrahydrofolate + NAD+ <=> Dihydrofolate + NADH + H+ (R00936, EC 1.5.1.3). Catalysed by dihydrofolate reductase: folA (A8O29_019380); dihydromonapterin reductase / dihydrofolate reductase: folM (A8O29_010695).
* Dihydrofolate <=> Tetrahydrofolate. Tetrahydrofolate + NADP+ <=> Dihydrofolate + NADPH + H+ (R00939, EC 1.5.1.3). Catalysed by dihydrofolate reductase: folA; dihydromonapterin reductase / dihydrofolate reductase: folM.
* 5,10-Methylenetetrahydrofolate => 5-Methyltetrahydrofolate. 5-Methyltetrahydrofolate + NAD+ <=> 5,10-Methylenetetrahydrofolate + NADH + H+ (R07168, EC 1.5.1.54). Catalysed by methylenetetrahydrofolate reductase (NADH): metF (A8O29_021995).
* 5,10-Methenyltetrahydrofolate => Folinic acid. Folinic acid <=> 5,10-Methenyltetrahydrofolate + H2O (R02300, EC 2.1.2.10). Catalysed by glycine cleavage system T protein (aminomethyltransferase): gcvT.
* Folinic acid => 5,10-Methenyltetrahydrofolate. ATP + Folinic acid + H+ <=> ADP + Orthophosphate + 5,10-Methenyltetrahydrofolate (R02301, EC 6.3.3.2). Catalysed by 5-formyltetrahydrofolate cyclo-ligase: A8O29_004415.
* 5,10-Methenyltetrahydrofolate => Tetrahydrofolate. 5'-Phosphoribosylglycinamide + 5,10-Methenyltetrahydrofolate + H2O <=> 5'-Phosphoribosyl-N-formylglycinamide + Tetrahydrofolate (R04326, EC 2.1.2.2). Catalysed by phosphoribosylglycinamide formyltransferase 1: purN (A8O29_006315).
* 10-Formyltetrahydrofolate => Tetrahydrofolate. 10-Formyltetrahydrofolate + H2O <=> Formate + Tetrahydrofolate (R00944, EC 3.5.1.10). Catalysed by formyltetrahydrofolate deformylase: purU (A8O29_009960).
* 10-Formyltetrahydrofolate => Tetrahydrofolate. L-Methionyl-tRNA + 10-Formyltetrahydrofolate <=> Tetrahydrofolate + N-Formylmethionyl-tRNA (R03940, EC 2.1.2.9). Catalysed by methionyl-tRNA formyltransferase: fmt (A8O29_002700).
* 10-Formyltetrahydrofolate <=> Tetrahydrofolate. 10-Formyltetrahydrofolate + 5'-Phosphoribosylglycinamide <=> Tetrahydrofolate + 5'-Phosphoribosyl-N-formylglycinamide (R04325, EC 2.1.2.2). Catalysed by phosphoribosylglycinamide formyltransferase 1: purN.
* 10-Formyltetrahydrofolate <=> Tetrahydrofolate. 10-Formyltetrahydrofolate + 1-(5'-Phosphoribosyl)-5-amino-4-imidazolecarboxamide <=> Tetrahydrofolate + 1-(5'-Phosphoribosyl)-5-formamido-4-imidazolecarboxamide (R04560, EC 2.1.2.3). Catalysed by phosphoribosylaminoimidazolecarboxamide formyltransferase / IMP cyclohydrolase: purH (A8O29_021275).
* Folate => Tetrahydrofolate. Tetrahydrofolate + 2 NAD+ <=> Folate + 2 NADH + 2 H+ (R00937, EC 1.5.1.3). Catalysed by dihydrofolate reductase: folA.
* Folate => Tetrahydrofolate. Tetrahydrofolate + 2 NADP+ <=> Folate + 2 NADPH + 2 H+ (R00940, EC 1.5.1.3). Catalysed by dihydrofolate reductase: folA.
* Folate <=> Dihydrofolate. Dihydrofolate + NAD+ <=> Folate + NADH + H+ (R02235, EC 1.5.1.3). Catalysed by dihydrofolate reductase: folA.
* Folate <=> Dihydrofolate. Dihydrofolate + NADP+ <=> Folate + NADPH + H+ (R02236, EC 1.5.1.3). Catalysed by dihydrofolate reductase: folA.

Name of this pathway: One carbon pool by folate - Scandinavium goeteborgense
KEGG pathway sgoe00670
Class: Metabolism > Metabolism of cofactors and vitamins

[Modules complete in this genome]
* Tetrahydrofolate biosynthesis, GTP => THF (M00126)
* Glycine cleavage system (M00621)
